# Oxidative phosphorylation - Sedimentibacter sp. zth1
KEGG pathway sedz00190
Organism: Sedimentibacter sp. zth1 (Prokaryotes > Bacteria > other Bacillota > Sedimentibacter)
Derived from the reference map by orthology, which does not show that the pathway is active here.
Class: Metabolism > Energy metabolism

## Reactions
- Ubiquinone + NADH + H+ => Ubiquinol + NAD+. Ubiquinone + NADH + H+ + 4 H+ <=> Ubiquinol + NAD+ + 4 H+ (R11945, EC 7.1.1.2). Catalysed by NADH-quinone oxidoreductase subunit F: JYG23_04940; NADH-quinone oxidoreductase subunit G: JYG23_04935.

## Other genes on the map
- JYG23_10130: F0F1 ATP synthase subunit alpha [K02111; EC 7.1.2.2, 7.2.2.1]
- atpD (JYG23_10120): F0F1 ATP synthase subunit beta [K02112; EC 7.1.2.2, 7.2.2.1]
- atpG (JYG23_10125): ATP synthase F1 subunit gamma [K02115]
- JYG23_10135: F0F1 ATP synthase subunit delta [K02113]
- atpC (JYG23_10115): ATP synthase F1 subunit epsilon [K02114]
- atpB (JYG23_10150): F0F1 ATP synthase subunit [K02108]
- atpF (JYG23_10140): F0F1 ATP synthase subunit [K02109]
- atpE (JYG23_10145): ATP synthase F0 subunit [K02110]

## Modules complete in this genome
- F-type ATPase, prokaryotes and chloroplasts (M00157)
